Solute transport > channels > MCU calcium uniporter complex
Eragrostis curvula, MapMan bin assignment (PLAZA 5.0)

Identifier: 24.3.15
Parent bin: Solute transport > channels
Child terms with annotated genes: Solute transport > channels > MCU calcium uniporter complex > channel component MCU (11); Solute transport > channels > MCU calcium uniporter complex > regulator component MICU (2)

Solute transport > channels > MCU calcium uniporter complex > channel component MCU (11):
EJB05_02035, EJB05_07459, EJB05_18546, EJB05_20181, EJB05_20185, EJB05_23830, EJB05_23857, EJB05_29810, EJB05_29811, EJB05_32842, EJB05_32843

Solute transport > channels > MCU calcium uniporter complex > regulator component MICU (2):
EJB05_38858, EJB05_20801
